NAD salvage pathway V (PNC V cycle)

Organism: Brassica rapa ssp. Pekinensis
Source: ChinesecabbageCyc enzyme list, placed on PMN pathways by enzyme name (computationally predicted pathway/genome database)

Reaction steps:
1. nicotinamide + H2O => ammonium + nicotinate (EC 3.5.1.19; NICOTINAMID-RXN)
   enzyme: nicotinamidase, encoded by BRAA03G038680.3.5C, BRAA03G059810.3.5C, BRAA10G031150.3.5C, BRAA09G056430.3.5C, BRAA09G064380.3.5C, BRAA05G030560.3.5C, BRAA06G004490.3.5C, BRAA02G044420.3.5C
   follows step 5
2. nicotinate + 5-phospho-α-D-ribose 1-diphosphate + ATP + H2O => β-nicotinate D-ribonucleotide + diphosphate + ADP + phosphate (EC 6.3.4.21; NICOTINATEPRIBOSYLTRANS-RXN)
   enzyme: nicotinate phosphoribosyltransferase, encoded by BRAA03G061790.3.5C, BRAA09G055970.3.5C
3. β-nicotinate D-ribonucleotide + ATP + H+ => nicotinate adenine dinucleotide + diphosphate (EC 2.7.7.18; NICONUCADENYLYLTRAN-RXN)
   enzyme: nicotinate-mononucleotide adenylyltransferase, encoded by BRAA03G013240.3.5C, BRAA10G014140.3.5C
4. ATP + nicotinate adenine dinucleotide + L-glutamine + H2O => H+ + L-glutamate + AMP + diphosphate + NAD+ (EC 6.3.5.1; NAD-SYNTH-GLN-RXN)
   enzyme: NAD+ synthetase, glutamine dependent, encoded by BRAA06G000760.3.5C, BRAA08G001020.3.5C
5. a [histone]-N6-acetyl-L-lysine + NAD+ + H2O => a [histone]-L-lysine + 2''-O-acetyl-ADP-ribose + nicotinamide (EC 2.3.1.286; RXN-15025)
   no enzyme is linked to this step in the database

Genes (14): BRAA03G038680.3.5C, BRAA03G059810.3.5C, BRAA10G031150.3.5C, BRAA09G056430.3.5C, BRAA09G064380.3.5C, BRAA05G030560.3.5C, BRAA06G004490.3.5C, BRAA02G044420.3.5C, BRAA03G061790.3.5C, BRAA09G055970.3.5C, BRAA03G013240.3.5C, BRAA10G014140.3.5C, BRAA06G000760.3.5C, BRAA08G001020.3.5C

Identifier: PWY3O-4107
Synonyms: Preiss-Handler pathway
Pathway class: NAD Biosynthesis
Linked pathways: β-nicotinate D-ribonucleotide -> NAD de novo biosynthesis II (from tryptophan) -> nicotinate riboside salvage pathway I; nicotinamide -> nicotinamide riboside salvage pathway II; NAD+ -> NAD salvage pathway IV (from nicotinamide riboside)
Evidence in the reference record: computational
References: PMID 11884393

Summary (from the reference record of this pathway):
Nicotinamide adenine dinucleotide (NAD) is an essential cofactor for cellular redox reactions and energy metabolism. NAD also has been shown to be an important substrate in a variety of biological processes, including transcriptional regulation, DNA repair, calcium-dependent signaling pathways, calorie-restriction-mediated life-span extension and age-associated diseases [PMID 12736687, 12648681]. NAD appears to affect these processes by regulating the Sir2p family of NAD-dependent deacetylases (Sirtuins) [PMID 12648681]. 

There are a number of pathways for NAD biosynthesis. In yeast and most other organisms, the two major pathways are de novo synthesis of NAD (the de novo pathway) and regeneration of NAD from its nicotinamide degradation products (the NAD salvage pathway) [PMID 12972620, 12648681]. NAD is synthesized de novo from tryptophan via kynurenine [PMID 12972620]. In this pathway tryptophan is converted to nicotinic acid mononucleotide (NAMN) in 6 enzymatic steps (catalyzed by Bna1-2p, and Bna4-7p) and one non-enzymatic step [PMID 12972620]. At NAMN the de novo pathway converges with the NAD salvage pathway and the last two steps to NAD are shared [PMID 12972620, 12648681]. In the yeast NAD salvage pathway, the vitamin precursors nicotinamide and nicotinic acid are converted to NAMN, the point of convergence with the de novo pathway [PMID 12648681]. The steps from nicotinic acid to NAD were elucidated by Preiss and Handler and are sometimes referred to as the Preiss-Handler pathway [PMID 13416279, 13563526]. Yeast can also import extracellular nicotinic acid into the cell by the permease Tna1p and then convert it into NAD via the Preiss-Handler pathway [PMID 12648681].

There are four additional pathways for synthesizing NAD in yeast: two salvage pathways from the vitamin precursor nicotinamide riboside (NR) and two salvage pathways from nicotinic acid riboside (NaR) [PMID 15137942, 17482543, 17914902]. Three of these salvage pathways converge first with the NAD salvage pathway and then with the de novo pathway, while the fourth, the NR salvage pathway I, is independent of both of these pathways. In the NR salvage pathway I, NR is phosphorylated to nicotinamide mononucleotide by the kinase Nrk1p, and then adenylated to NAD by Nma1p or Nma2p [PMID 15137942]. Bacteria such as Haemophilus influenza that lack the enzymes of the de novo and Preiss-Handler pathway can synthesize NAD from NR and nicotinamide mononucleotide as well [PMID 15137942]. Humans also appear to have this NR salvage pathway [PMID 15137942]. Yeast have a second NR salvage pathway (NR salvage pathway II) that is independent of Nrk1p; in NR salvage pathway II NR is split into a ribosyl product and nicotinamide, which is subsequently converted to NAD via enzymes of the NAD salvage pathway and de novo pathway [PMID 17482543]. The initial steps in the two NaR salvage pathways are similar to those of the NR salvage pathways and are catalyzed by the same enzymes; Nrk1p catalyzes the first step in the NR and NaR salvage pathways I and Urh1p and Pnp1p catalyze the first steps of the NR and NaR salvage pathways II [PMID 17914902].
